2-deoxy-D-ribose 1-phosphate degradation in Sediminivirga luteola

Class: Carbohydrate degradation. Proteins placed by automatic annotation (unreviewed entries).

Sub-pathway: D-glyceraldehyde 3-phosphate and acetaldehyde from 2-deoxy-alpha-D-ribose 1-phosphate
Step 2 of 2: deoxyribose-phosphate aldolase (EC 4.1.2.4). Genes: deoC (GCM10011333_15010, A0A8J2TXL6)
  2-deoxy-D-ribose 5-phosphate = D-glyceraldehyde 3-phosphate + acetaldehyde [RHEA:12821]
